Pectin degradation in Microbacter margulisiae

Class: Glycan metabolism. Proteins placed by automatic annotation (unreviewed entries).

Sub-pathway: 2-dehydro-3-deoxy-D-gluconate from pectin
Step 1 of 5: pectinesterase (EC 3.1.1.11). Genes: FHX64_002175 (A0A7W5DRY5)
  [(1->4)-alpha-D-galacturonosyl methyl ester](n) + n H2O = [(1->4)-alpha-D-galacturonosyl](n) + n methanol + n H(+) [RHEA:22380]
Step 4 of 5: 5-dehydro-4-deoxy-D-glucuronate isomerase (EC 5.3.1.17). Genes: kduI (FHX64_001486, A0A7W5H186)
  5-dehydro-4-deoxy-D-glucuronate = 3-deoxy-D-glycero-2,5-hexodiulosonate [RHEA:23896]
